Glycosylphosphatidylinositol-anchor biosynthesis in Jatropha curcas

Class: Glycolipid biosynthesis. Proteins placed by automatic annotation (unreviewed entries).

Other members. Genes: JCGZ_27103 (A0A067JM66), JCGZ_17524 (A0A067JQY1), JCGZ_23527 (A0A067JW01), JCGZ_18692 (A0A067K0X3), JCGZ_20655 (A0A067K119), JCGZ_17103 (A0A067KET8), JCGZ_07155 (A0A067KP52), JCGZ_11233 (A0A067KPY0), JCGZ_26965 (A0A067L0I8), JCGZ_04733 (A0A067L0S4), JCGZ_03621 (A0A067L9E9), JCGZ_20924 (A0A067LI57), JCGZ_09654 (A0A067LL04)
